Glycine, serine and threonine metabolism - Pseudomonas synxantha LBUM223
KEGG pathway pfb00260
Organism: Pseudomonas synxantha LBUM223 (Prokaryotes > Bacteria > other Gammaproteobacteria > Pseudomonas)
Projected from a reference pathway through KEGG orthologs, so not all of it need apply to this organism.
Class: Metabolism > Amino acid metabolism

Betaine degradation, bacteria, betaine => pyruvate (module M00975, complete in this genome)
Step 1: Betaine => N,N-Dimethylglycine. Betaine + NADH + H+ + Oxygen <=> N,N-Dimethylglycine + NAD+ + Formaldehyde + H2O (R13016, EC 1.14.13.251). Catalysed by glycine betaine monooxygenase A: VO64_0180, VO64_2541; glycine betaine monooxygenase B: VO64_2540.
Step 2: N,N-Dimethylglycine => Sarcosine. N,N-Dimethylglycine + 2 Oxidized ferredoxin + H2O <=> Sarcosine + Formaldehyde + 2 Reduced ferredoxin + 2 H+ (R13028, EC 1.5.7.3). Catalysed by N,N-dimethylglycine/sarcosine dehydrogenase: VO64_2548; N,N-dimethylglycine/sarcosine dehydrogenase ferredoxin subunit: VO64_2547; N,N-dimethylglycine/sarcosine catabolism electron transfer flavoprotein subunit alpha: VO64_2546; N,N-dimethylglycine/sarcosine catabolism electron transfer flavoprotein subunit beta: VO64_2545.
Step 3: Sarcosine => Glycine. Sarcosine + H2O + Oxygen <=> Glycine + Formaldehyde + Hydrogen peroxide (R00610, EC 1.5.3.1). Catalysed by sarcosine oxidase, subunit alpha: VO64_2531; sarcosine oxidase, subunit beta: VO64_2533; sarcosine oxidase, subunit delta: VO64_2532; sarcosine oxidase, subunit gamma: VO64_2530. Alternatively: Sarcosine + Tetrahydrofolate + Oxygen <=> Glycine + 5,10-Methylenetetrahydrofolate + Hydrogen peroxide (R12967, EC 1.5.3.24). Catalysed by sarcosine oxidase, subunit alpha: VO64_2531; sarcosine oxidase, subunit beta: VO64_2533; sarcosine oxidase, subunit delta: VO64_2532; sarcosine oxidase, subunit gamma: VO64_2530. Alternatively: Sarcosine + 2 Oxidized ferredoxin + H2O <=> Glycine + Formaldehyde + 2 Reduced ferredoxin + 2 H+ (R13029, EC 1.5.7.3). Catalysed by N,N-dimethylglycine/sarcosine dehydrogenase: VO64_2548; N,N-dimethylglycine/sarcosine dehydrogenase ferredoxin subunit: VO64_2547; N,N-dimethylglycine/sarcosine catabolism electron transfer flavoprotein subunit alpha: VO64_2546; N,N-dimethylglycine/sarcosine catabolism electron transfer flavoprotein subunit beta: VO64_2545.
Step 4: Glycine <=> L-Serine. 5,10-Methylenetetrahydrofolate + Glycine + H2O <=> Tetrahydrofolate + L-Serine (R00945, EC 2.1.2.1). Catalysed by glycine hydroxymethyltransferase: VO64_2170, VO64_2534.
Step 5: L-Serine => Pyruvate. L-Serine <=> Pyruvate + Ammonia (R00220, EC 4.3.1.17, 4.3.1.19). Catalysed by L-serine dehydratase: VO64_2564, VO64_4158; threonine dehydratase: VO64_2709.

Threonine biosynthesis, aspartate => homoserine => threonine (module M00018, complete in this genome)
Step 1: L-Aspartate => 4-Phospho-L-aspartate. ATP + L-Aspartate <=> ADP + 4-Phospho-L-aspartate (R00480, EC 2.7.2.4). Catalysed by aspartate kinase: VO64_1597.
Step 2: 4-Phospho-L-aspartate => L-Aspartate 4-semialdehyde. L-Aspartate 4-semialdehyde + Orthophosphate + NADP+ <=> 4-Phospho-L-aspartate + NADPH + H+ (R02291, EC 1.2.1.11). Catalysed by aspartate-semialdehyde dehydrogenase: VO64_1270.
Step 3: L-Aspartate 4-semialdehyde <=> L-Homoserine. L-Homoserine + NAD+ <=> L-Aspartate 4-semialdehyde + NADH + H+ (R01773, EC 1.1.1.3). Catalysed by homoserine dehydrogenase: VO64_0209, VO64_1880. Alternatively: L-Homoserine + NADP+ <=> L-Aspartate 4-semialdehyde + NADPH + H+ (R01775, EC 1.1.1.3). Catalysed by homoserine dehydrogenase: VO64_0209, VO64_1880.
Step 4: L-Homoserine => O-Phospho-L-homoserine. ATP + L-Homoserine <=> ADP + O-Phospho-L-homoserine (R01771, EC 2.7.1.39). Catalysed by phosphoserine / homoserine phosphotransferase: VO64_4899; homoserine kinase type II: VO64_3126.
Step 5: O-Phospho-L-homoserine => L-Threonine. O-Phospho-L-homoserine + H2O <=> L-Threonine + Orthophosphate (R01466, EC 4.2.3.1). Catalysed by threonine synthase: VO64_0208, VO64_1879.

Serine biosynthesis, glycerate-3P => serine (module M00020, complete in this genome)
Step 1: 3-Phospho-D-glycerate <=> 3-Phosphonooxypyruvate. 3-Phospho-D-glycerate + NAD+ <=> 3-Phosphonooxypyruvate + NADH + H+ (R01513, EC 1.1.1.95). Catalysed by D-3-phosphoglycerate dehydrogenase / 2-oxoglutarate reductase: VO64_2717.
Step 2: 3-Phosphonooxypyruvate <=> O-Phospho-L-serine. O-Phospho-L-serine + 2-Oxoglutarate <=> 3-Phosphonooxypyruvate + L-Glutamate (R04173, EC 2.6.1.52). Catalysed by phosphoserine aminotransferase: VO64_4766.
Step 3: O-Phospho-L-serine => L-Serine. O-Phospho-L-serine + H2O <=> L-Serine + Orthophosphate (R00582, EC 3.1.3.3). Catalysed by phosphoserine phosphatase: VO64_3580; phosphoserine / homoserine phosphotransferase: VO64_4899.

Betaine biosynthesis, choline => betaine (module M00555, complete in this genome)
Step 1: Choline => Betaine aldehyde. Choline + Acceptor <=> Betaine aldehyde + Reduced acceptor (R01025, EC 1.1.99.1). Catalysed by choline dehydrogenase: VO64_2571.
Step 2: Betaine aldehyde => Betaine. Betaine aldehyde + NAD+ + H2O <=> Betaine + NADH + 2 H+ (R02565, EC 1.2.1.8). Catalysed by betaine-aldehyde dehydrogenase: VO64_2570. Alternatively: Betaine aldehyde + NADP+ + H2O <=> Betaine + NADPH + 2 H+ (R02566, EC 1.2.1.8). Catalysed by betaine-aldehyde dehydrogenase: VO64_2570.

Glycine cleavage system (module M00621, complete in this genome)
Step 1: Glycine + Lipoylprotein <=> [Protein]-S8-aminomethyldihydrolipoyllysine + CO2 (R03425, EC 1.4.4.2). Catalysed by glycine cleavage system P protein (glycine dehydrogenase): VO64_1741.
Step 2: [Protein]-S8-aminomethyldihydrolipoyllysine + Tetrahydrofolate <=> Dihydrolipoylprotein + 5,10-Methylenetetrahydrofolate + Ammonia (R04125, EC 2.1.2.10). Catalysed by glycine cleavage system T protein (aminomethyltransferase): VO64_1742, VO64_2757.
Step 3: Dihydrolipoylprotein => Lipoylprotein. Dihydrolipoylprotein + NAD+ <=> Lipoylprotein + NADH + H+ (R03815, EC 1.8.1.4). Catalysed by dihydrolipoyl dehydrogenase: VO64_1048, VO64_1465.
Step 4: From the substrate of step 2: Glycine + Tetrahydrofolate => Ammonia + 5,10-Methylenetetrahydrofolate. Glycine + Tetrahydrofolate + NAD+ <=> 5,10-Methylenetetrahydrofolate + Ammonia + CO2 + NADH + H+ (R01221, EC 1.4.1.27). Catalysed by glycine cleavage system P protein (glycine dehydrogenase): VO64_1741; dihydrolipoyl dehydrogenase: VO64_1048, VO64_1465; glycine cleavage system T protein (aminomethyltransferase): VO64_1742, VO64_2757; glycine cleavage system H protein: VO64_1740, VO64_2756.

Cysteine biosynthesis, homocysteine + serine => cysteine (module M00338, complete in this genome)
Step 1: L-Serine + L-Homocysteine => L-Cystathionine. L-Serine + L-Homocysteine <=> L-Cystathionine + H2O (R01290, EC 4.2.1.22). Catalysed by cystathionine beta-synthase: VO64_0543.
Step 2: L-Cystathionine <=> L-Cysteine. L-Cystathionine + H2O <=> L-Cysteine + Ammonia + 2-Oxobutanoate (R01001, EC 4.4.1.1). Catalysed by cystathionine gamma-lyase: VO64_0544.

Further reactions
L-Aspartate 4-semialdehyde => L-2,4-Diaminobutanoate. L-Glutamate + L-Aspartate 4-semialdehyde <=> 2-Oxoglutarate + L-2,4-Diaminobutanoate (R06977, EC 2.6.1.76). Catalysed by diaminobutyrate-2-oxoglutarate transaminase: VO64_3218, VO64_5156.
L-Threonine <=> Glycine. L-Threonine <=> Glycine + Acetaldehyde (R00751, EC 4.1.2.48). Catalysed by threonine aldolase: VO64_1599, VO64_2536.
Aminoacetone => Methylglyoxal. Aminoacetone + H2O + Oxygen <=> Methylglyoxal + Ammonia + Hydrogen peroxide (R02529, EC 1.4.3.4). Catalysed by monoamine oxidase: VO64_1140.
Glycine <=> L-Allothreonine. L-Allothreonine <=> Glycine + Acetaldehyde (R06171, EC 4.1.2.48). Catalysed by threonine aldolase: VO64_1599, VO64_2536.
L-Allothreonine => L-2-Amino-3-oxobutanoic acid. L-Allothreonine + NADP+ <=> L-2-Amino-3-oxobutanoic acid + NADPH + H+ (R10851, EC 1.1.1.381). Catalysed by 3-hydroxy acid dehydrogenase / malonic semialdehyde reductase: VO64_3635.
L-Threonine => 2-Oxobutanoate. L-Threonine <=> 2-Oxobutanoate + Ammonia (R00996, EC 4.3.1.19). Catalysed by threonine dehydratase: VO64_2709.
L-Serine <=> D-Serine (R00589, EC 5.1.1.10). Catalysed by amino-acid racemase: VO64_0376.
L-Serine => L-Cysteine. L-Serine + Hydrogen sulfide <=> L-Cysteine + H2O (R00891, EC 4.2.1.22). Catalysed by cystathionine beta-synthase: VO64_0543.
L-Serine => Phosphatidylserine. CDP-diacylglycerol + L-Serine <=> CMP + Phosphatidylserine (R01800, EC 2.7.8.8). Catalysed by CDP-diacylglycerol---serine O-phosphatidyltransferase: VO64_0162; CDP-diacylglycerol---serine O-phosphatidyltransferase: VO64_2058.
L-Serine => L-Tryptophan. L-Serine + Indoleglycerol phosphate <=> L-Tryptophan + D-Glyceraldehyde 3-phosphate + H2O (R02722, EC 4.2.1.20). Catalysed by tryptophan synthase alpha chain: VO64_3081; tryptophan synthase beta chain: VO64_3082.
D-Glycerate <=> Hydroxypyruvate. D-Glycerate + NAD+ <=> Hydroxypyruvate + NADH + H+ (R01388, EC 1.1.1.29, 1.1.1.81). Catalysed by glycerate dehydrogenase: VO64_3999; glyoxylate/hydroxypyruvate/2-ketogluconate reductase: VO64_4044.
D-Glycerate <=> Hydroxypyruvate. D-Glycerate + NADP+ <=> Hydroxypyruvate + NADPH + H+ (R01392, EC 1.1.1.79, 1.1.1.81). Catalysed by glyoxylate/hydroxypyruvate/2-ketogluconate reductase: VO64_4044.
D-Glycerate => 2-Phospho-D-glycerate. D-Glycerate + ATP <=> 2-Phospho-D-glycerate + ADP (R08572, EC 2.7.1.165). Catalysed by glycerate 2-kinase: VO64_0379; glycerate 2-kinase: VO64_1489.
2-Phospho-D-glycerate <=> 3-Phospho-D-glycerate (R01518, EC 5.4.2.12). Catalysed by 2,3-bisphosphoglycerate-independent phosphoglycerate mutase: VO64_3415.

Modules complete in this genome
Serine biosynthesis, glycerate-3P => serine (M00020)
Cysteine biosynthesis, homocysteine + serine => cysteine (M00338)
Threonine biosynthesis, aspartate => homoserine => threonine (M00018)
Betaine biosynthesis, choline => betaine (M00555)
Glycine cleavage system (M00621)
Betaine degradation, bacteria, betaine => pyruvate (M00975)
